# RNA processing > organelle machinery > pre-mRNA splicing > plastidial RNA splicing > splicing factor (HPE1)

Organism: Phyllostachys edulis
Source: MapMan bin assignment (PLAZA 5.0)

Genes assigned to this bin (1):
- PH02Gene37407

Identifier: 16.11.4.1.6
Parent bin: RNA processing > organelle machinery > pre-mRNA splicing > plastidial RNA splicing
